Organism: Polynucleobacter wuianus. Proteins placed by automatic annotation (unreviewed entries).

Other members. Genes: efp (A8O14_02090, A0A191UDA1)

Pathway: polypeptide chain elongation (protein biosynthesis) in Polynucleobacter wuianus.
